Alanine and Aspartate Metabolism in Comamonas kerstersii 8943
Subsystem of EMBL GEMs Comamonas kerstersii 8943, a genome-scale metabolic model of Comamonas kerstersii 8943. It holds 10 reactions and 13 genes.
The model file names no subsystems; reactions are grouped by the subsystem or pathway that their identifiers have in BiGG, VMH, KEGG or MetaCyc, so a group may be only a fragment of its pathway.

reaction | equation | compartment | EC | gene rule | PMID
Alanine racemase | L-Alanine <-> D-Alanine | cytosol | 5.1.1.1 | alr [WP_054067964_1] | -
D-Amino acid dehydrogenase | D-Alanine + FAD + H2O -> FADH2 + Ammonium + Pyruvate | cytosol | 1.4.99.1 | B5M06_RS11225 [WP_054066855_1] or B5M06_RS05360 [WP_054067930_1] | -
L-alanine transaminase | 2-Oxoglutarate + L-Alanine <-> L-Glutamate + Pyruvate | cytosol | 2.6.1.2 | WP_054066212.1 or B5M06_RS10985 [WP_054066674_1] or B5M06_RS01910 [WP_054066798_1] or B5M06_RS15025 [WP_054067812_1] | -
Aspartate transaminase | 2-Oxoglutarate + L-Aspartate <-> L-Glutamate + Oxaloacetate | cytosol | 2.6.1.1 | B5M06_RS10985 [WP_054066674_1] or B5M06_RS01910 [WP_054066798_1] or B5M06_RS14015 [WP_054067132_1] | -
E L-alanine-alpha-keto acid aminotransferase | L-Alanine + Oxaloacetate <-> L-Aspartate + Pyruvate | cytosol | 2.6.1.12 | B5M06_RS07170 [WP_054067161_1] | -
Asparagine synthetase | L-Aspartate + ATP + Ammonium -> AMP + L-Asparagine + H+ + Diphosphate | cytosol | 6.3.1.1 | B5M06_RS12315 [WP_054067688_1] | -
L-asparaginase | L-Asparagine + H2O -> L-Aspartate + Ammonium | cytosol | 3.5.1.38 | B5M06_RS15915 [WP_054067238_1] or B5M06_RS12315 [WP_054067688_1] | -
L-aspartase | L-Aspartate -> Fumarate + Ammonium | cytosol | 4.3.1.1 | B5M06_RS06060 [WP_054065805_1] | -
Aspartate semialdehyde dehydrogenase  irreversible | 4-Phospho-L-aspartate + H+ + NADPH -> L-Aspartate 4-semialdehyde + NADP+ + Phosphate | cytosol | 1.2.1.11 | asd [WP_054067428_1] | -
L-asparaginase | L-Asparagine + H2O -> L-Aspartate + Ammonium | periplasm | 3.5.1.38 | B5M06_RS12315 [WP_054067688_1] | -